Pathway: Inositol phosphate metabolism - Legionella micdadei
KEGG pathway tmc00562
Organism: Legionella micdadei (Prokaryotes > Bacteria > other Gammaproteobacteria > Legionella)
Projected from a reference pathway through KEGG orthologs, so not all of it need apply to this organism.
Class: Metabolism > Carbohydrate metabolism

Reactions:
1D-myo-Inositol 3-phosphate => myo-Inositol. 1D-myo-Inositol 3-phosphate + H2O <=> myo-Inositol + Orthophosphate (R01187, EC 3.1.3.25). Catalysed by myo-inositol-1(or 4)-monophosphatase: suhB (LMI_1149).
Inositol 1-phosphate => myo-Inositol. Inositol 1-phosphate + H2O <=> myo-Inositol + Orthophosphate (R01185, EC 3.1.3.25). Catalysed by myo-inositol-1(or 4)-monophosphatase: suhB.
3-Oxopropanoate => Acetyl-CoA. 3-Oxopropanoate + CoA + NAD+ <=> Acetyl-CoA + CO2 + NADH + H+ (R00705, EC 1.2.1.18, 1.2.1.27). Catalysed by malonate-semialdehyde dehydrogenase (acetylating) / methylmalonate-semialdehyde dehydrogenase: ALDH6A (LMI_0141).
3-Oxopropanoate => Acetyl-CoA. 3-Oxopropanoate + CoA + NADP+ <=> Acetyl-CoA + CO2 + NADPH + H+ (R00706, EC 1.2.1.18). Catalysed by malonate-semialdehyde dehydrogenase (acetylating) / methylmalonate-semialdehyde dehydrogenase: ALDH6A.
Glycerone phosphate => D-Glyceraldehyde 3-phosphate. D-Glyceraldehyde 3-phosphate <=> Glycerone phosphate (R01015, EC 5.3.1.1). Catalysed by triosephosphate isomerase (TIM): tpi (LMI_0231).
myo-Inositol 4-phosphate => myo-Inositol. myo-Inositol 4-phosphate + H2O <=> myo-Inositol + Orthophosphate (R01186, EC 3.1.3.25). Catalysed by myo-inositol-1(or 4)-monophosphatase: suhB.
